One subsystem of AGORA2 Frisingicoccus caecimuris DSM 28559, a genome-scale metabolic model of Frisingicoccus caecimuris DSM 28559, version 2.01: 15 reactions and 23 genes.

1. acetaldehyde dehydrogenase (acetylating), EC 1.2.1.10
   Acetaldehyde + CoA + NAD+ <=> Acetyl-CoA + H+ + NADH  (cytosol)
   Genes: Frisingicoccus_caecimuris_DSM_28559__.RAST.CDS.1035
   MetaNetX MNXR353

2. Acetyl-CoA:carbon-dioxide ligase (ADP-forming), EC 6.4.1.2
   Acetyl-CoA + Carboxybiotin-carboxyl-carrier protein => Holocarboxylase (biotin covalent bound to Lys residue of apoC) + Malonyl-CoA  (cytosol)
   Genes: (Frisingicoccus_caecimuris_DSM_28559__.RAST.CDS.218 or Frisingicoccus_caecimuris_DSM_28559__.RAST.CDS.2243) and (Frisingicoccus_caecimuris_DSM_28559__.RAST.CDS.2242 or Frisingicoccus_caecimuris_DSM_28559__.RAST.CDS.218)
   MetaNetX MNXR48676

3. Pyruvate-flavodoxin oxidoreductase (EC 1.2.7.-), EC 1.2.7.1
   Acetyl-CoA + CO2 + Reduced ferredoxin <=> CoA + Oxidized ferredoxin + H+ + Pyruvate  (cytosol)
   Genes: (Frisingicoccus_caecimuris_DSM_28559__.RAST.CDS.2296 or Frisingicoccus_caecimuris_DSM_28559__.RAST.CDS.931) or (Frisingicoccus_caecimuris_DSM_28559__.RAST.CDS.2299 or Frisingicoccus_caecimuris_DSM_28559__.RAST.CDS.932) or (Frisingicoccus_caecimuris_DSM_28559__.RAST.CDS.932 or Frisingicoccus_caecimuris_DSM_28559__.RAST.CDS.2298) or (Frisingicoccus_caecimuris_DSM_28559__.RAST.CDS.931 or Frisingicoccus_caecimuris_DSM_28559__.RAST.CDS.2297) or Frisingicoccus_caecimuris_DSM_28559__.RAST.CDS.1439
   MetaNetX MNXR84837

4. pyruvate formate lyase, EC 2.3.1.54
   CoA + Pyruvate => Acetyl-CoA + Formate  (cytosol)
   Genes: Frisingicoccus_caecimuris_DSM_28559__.RAST.CDS.1413 or Frisingicoccus_caecimuris_DSM_28559__.RAST.CDS.1412
   MetaNetX MNXR4175

5. phosphotransacetylase, EC 2.3.1.8
   Acetyl-CoA + phosphate <=> Acetyl phosphate + CoA  (cytosol)
   Genes: Frisingicoccus_caecimuris_DSM_28559__.RAST.CDS.2490
   MetaNetX MNXR4502

6. acetate kinase, EC 2.7.2.1
   Acetate + ATP <=> Acetyl phosphate + ADP  (cytosol)
   Genes: Frisingicoccus_caecimuris_DSM_28559__.RAST.CDS.2030
   MetaNetX MNXR390

7. acylphosphatase (2), EC 3.6.1.7
   Acetyl phosphate + H2O => Acetate + H+ + phosphate  (cytosol)
   Genes: Frisingicoccus_caecimuris_DSM_28559__.RAST.CDS.1923
   MetaNetX MNXR461

8. alcohol dehydrogenase (glycerol), EC 1.1.1.1
   D-Glyceraldehyde + H+ + NADH <=> Glycerol + NAD+  (cytosol)
   Genes: Frisingicoccus_caecimuris_DSM_28559__.RAST.CDS.357
   MetaNetX MNXR68334

9. alcohol dehydrogenase (butanol), EC 1.1.1.-
   butanol + NAD+ <=> Butanal + H+ + NADH  (cytosol)
   Genes: unknown gene and Frisingicoccus_caecimuris_DSM_28559__.RAST.CDS.282
   MetaNetX MNXR15352

10. Hydroxyacylglutathione Hydrolase, EC 3.1.2.6
   H2O + (R)-S-lactoylglutathionate(1-) => Reduced glutathione + H+ + D-lactate  (cytosol)
   Genes: Frisingicoccus_caecimuris_DSM_28559__.RAST.CDS.1383
   Rhea 25248; KEGG R01736; MetaNetX MNXR100353

11. L-Lactate dehydrogenase, irreversible
   2 Ferricytochrome c + L-lactate => 2 Ferrocytochrome C + 2 H+ + Pyruvate  (cytosol)
   Genes: Frisingicoccus_caecimuris_DSM_28559__.RAST.CDS.2247

12. L-Lactate dehydrogenase (ubiquinone), EC 1.1.2.3
   L-lactate + Ubiquinone-8 => Pyruvate + Ubiquinol-8  (cytosol)
   Genes: Frisingicoccus_caecimuris_DSM_28559__.RAST.CDS.2247
   MetaNetX MNXR55668

13. L-Lactate dehydrogenase (menaquinone), EC 1.1.2.3
   L-lactate + Menaquinone 8 => Menaquinol 8 + Pyruvate  (cytosol)
   Genes: Frisingicoccus_caecimuris_DSM_28559__.RAST.CDS.2247
   MetaNetX MNXR69304

14. Malic Enzyme (NADP), EC 1.1.1.40
   L-malate + NADP+ => CO2 + NADPH + Pyruvate  (cytosol)
   Genes: Frisingicoccus_caecimuris_DSM_28559__.RAST.CDS.2131
   Rhea 18256; KEGG R00216; MetaNetX MNXR101443

15. Methylglyoxal Synthase, EC 4.2.3.3
   Dihydroxyacetone phosphate => methylglyoxal + phosphate  (cytosol)
   Genes: Frisingicoccus_caecimuris_DSM_28559__.RAST.CDS.395 or Frisingicoccus_caecimuris_DSM_28559__.RAST.CDS.59
   Rhea 17940; KEGG R01016; MetaNetX MNXR101551

Genes: Frisingicoccus_caecimuris_DSM_28559__.RAST.CDS.1035, Frisingicoccus_caecimuris_DSM_28559__.RAST.CDS.218, Frisingicoccus_caecimuris_DSM_28559__.RAST.CDS.2243, Frisingicoccus_caecimuris_DSM_28559__.RAST.CDS.2242, Frisingicoccus_caecimuris_DSM_28559__.RAST.CDS.2030, Frisingicoccus_caecimuris_DSM_28559__.RAST.CDS.1923, Frisingicoccus_caecimuris_DSM_28559__.RAST.CDS.357, Frisingicoccus_caecimuris_DSM_28559__.RAST.CDS.282, Frisingicoccus_caecimuris_DSM_28559__.RAST.CDS.1383, Frisingicoccus_caecimuris_DSM_28559__.RAST.CDS.2247, Frisingicoccus_caecimuris_DSM_28559__.RAST.CDS.2131, Frisingicoccus_caecimuris_DSM_28559__.RAST.CDS.395, Frisingicoccus_caecimuris_DSM_28559__.RAST.CDS.59, Frisingicoccus_caecimuris_DSM_28559__.RAST.CDS.1413, Frisingicoccus_caecimuris_DSM_28559__.RAST.CDS.1412, Frisingicoccus_caecimuris_DSM_28559__.RAST.CDS.2296, Frisingicoccus_caecimuris_DSM_28559__.RAST.CDS.931, Frisingicoccus_caecimuris_DSM_28559__.RAST.CDS.2299, Frisingicoccus_caecimuris_DSM_28559__.RAST.CDS.932, Frisingicoccus_caecimuris_DSM_28559__.RAST.CDS.2298, Frisingicoccus_caecimuris_DSM_28559__.RAST.CDS.2297, Frisingicoccus_caecimuris_DSM_28559__.RAST.CDS.1439, Frisingicoccus_caecimuris_DSM_28559__.RAST.CDS.2490

Subsystem: Pyruvate metabolism